Organism: Zea mays
Source: MapMan bin assignment (PLAZA 5.0)

Genes assigned to this bin (2):
- LOC100284872 (clathrin assembly protein)
- LOC100284974 (clathrin assembly protein)

MapMan bin: Vesicle trafficking > post-Golgi trafficking > clathrin coated vesicle (CCV) machinery > CCV accessory factor activities > clathrin assembly protein (PICALM9)
Identifier: 22.3.1.8.5
Parent bin: Vesicle trafficking > post-Golgi trafficking > clathrin coated vesicle (CCV) machinery > CCV accessory factor activities
